One subsystem of Path2Models BMID000000140497, a genome-scale metabolic model of Krokinobacter sp. (strain 4H-3-7-5): 4 reactions and 5 genes.
The model assigns no subsystems; reactions are grouped by the KEGG pathway of their KEGG reaction, so a group may be only a fragment of its pathway. Arrows are two-way because the pipeline did not curate directions.

reaction | equation | compartment | EC | gene rule | PMID
Chloroacetic acid halidohydrolase | H(+) + glycolate + Cl(-) <-> chloroacetate + H2O | intracellular | 3.8.1.10, 3.8.1.2, 3.8.1.3, 3.8.1.9 | Krodi_1030 or Krodi_2461 or MetaCyc_GHAF_1045_MONOMER | -
Chloroacetaldehyde:NAD+ oxidoreductase | 2 H(+) + NADH(2-) + chloroacetate <-> chloroacetaldehyde + H2O + NAD(+) | intracellular | 1.2.1.-, 1.2.1.3 | Krodi_0337 or Krodi_1277 | -
R05237 | H2O + trans-3-Chloroallyl aldehyde <-> 2 H(+) + 3-chloroacrylate | intracellular | 1.2.1.3 | Krodi_0337 or Krodi_1277 | -
R05238 | H2O + cis-3-Chloroallyl aldehyde <-> 2 H(+) + cis-3-Chloroacrylic acid | intracellular | 1.2.1.3 | Krodi_0337 or Krodi_1277 | -

Genes: Krodi_1030, Krodi_2461, MetaCyc_GHAF_1045_MONOMER, Krodi_0337, Krodi_1277

Subsystem: Chloroalkane and chloroalkene degradation